Organism: Mus musculus (translated from human by orthology)
Evidence: text mining, prediction, high-throughput screens or automatic expansion of pathway diagrams; not curated as such by hand

Text-mined or predicted regulation:
- Hoxa10 (Homeobox protein Hox-A10) induces transcription of [this gene product] [ExTRI; PMID 22566606]
- Hoxa9 (Homeobox protein Hox-A9) induces transcription of [this gene product] [ExTRI; PMID 22566606]
- Transcription factors without a cited paper, each regulates transcription of [this gene product]: Cebpa, Ctcf, E2f1, E2f4, Egr1, Esr1, Ets1, Fos, Foxa1, Gata2, Gata3, Hnf4a, Prdm14, Runx1, Sox2, Spi1, Stat1, Tal1, Tfap2c, Tp53 [PAZAR, DoRothEA confidence D]; Ep300 [ENCODE-distal]; Mitf [ARACNe-GTEx, PAZAR, DoRothEA confidence D]

Target: Setbp1
Identifier: Q9Z180
Protein name: SET-binding protein